Carbohydrate metabolism > mannose metabolism > phosphosugar phosphatase
Saccharum spontaneum, MapMan bin assignment (PLAZA 5.0)

Identifier: 3.6.4
Parent bin: Carbohydrate metabolism > mannose metabolism

Genes assigned to this bin (8):
- Sspon.01G0014970-1A
- Sspon.08G0024290-1P
- Sspon.01G0014970-4D
- Sspon.08G0024300-1P
- Sspon.08G0024290-1B
- Sspon.01G0014970-2B
- Sspon.01G0014970-3C
- Sspon.08G0024290-2D
